1-deoxy-D-xylulose 5-phosphate biosynthesis in Hungatella hathewayi WAL-18680

Class: Metabolic intermediate biosynthesis. Proteins placed by automatic annotation (unreviewed entries).

Sub-pathway: 1-deoxy-D-xylulose 5-phosphate from D-glyceraldehyde 3-phosphate and pyruvate
Step 1 of 1: 1-deoxy-D-xylulose-5-phosphate synthase (EC 2.2.1.7). Genes: dxs (HMPREF9473_01125, G5IBU2)
  D-glyceraldehyde 3-phosphate + pyruvate + H(+) = 1-deoxy-D-xylulose 5-phosphate + CO2 [RHEA:12605]
